Organism: Asparagus officinalis
Source: MapMan bin assignment (PLAZA 5.0)

Genes assigned to this bin (1):
- evm.TU.AsparagusV1_08.763.V1.1

MapMan bin: Lipid metabolism > fatty acid biosynthesis > acetyl-CoA generation > malonyl-CoA decarboxylase
Identifier: 5.1.2.4
Parent bin: Lipid metabolism > fatty acid biosynthesis > acetyl-CoA generation
